Pantothenate and CoA biosynthesis in Flavobacterium frigidarium
Subsystem of Flavobacterium_frigidarium_S26_bc22__testmultiplegenomes.RAST.fbamodel (TheMEMOLab/SalmonMicrobialGenomeAtlas_SMGA), a genome-scale metabolic model of Flavobacterium frigidarium. It holds 14 reactions and 9 genes.
The model file names no subsystems; reactions are grouped by the subsystem or pathway that their identifiers have in BiGG, VMH, KEGG or MetaCyc, so a group may be only a fragment of its pathway.

reaction | equation | compartment | EC | gene rule | PMID
ATP:pantothenate 4'-phosphotransferase | ATP + PAN → ADP + H+ + 4-phosphopantothenate | cytosol_0 | 2.7.1.33 | Flavobacterium_frigidarium_S26_bc22__testmultiplegenomes.RAST.CDS.1289 | -
4 Phosphopantothenate L cysteine ligase | CTP + L-Cysteine + 4-phosphopantothenate → PPi + CMP + 2 H+ + (R)-4'-Phosphopantothenoyl-L-cysteine | cytosol_0 | 6.3.2.5 | Flavobacterium_frigidarium_S26_bc22__testmultiplegenomes.RAST.CDS.2865 | -
N-[(R)-4'-Phosphopantothenoyl]-L-cysteine carboxy-lyase | H+ + (R)-4'-Phosphopantothenoyl-L-cysteine → CO2 + Phosphopantetheine | cytosol_0 | 4.1.1.36 | Flavobacterium_frigidarium_S26_bc22__testmultiplegenomes.RAST.CDS.2865 | -
ATP:pantetheine-4'-phosphate adenylyltransferase | ATP + Phosphopantetheine → PPi + Dephospho-CoA | cytosol_0 | 2.7.7.3 | Flavobacterium_frigidarium_S26_bc22__testmultiplegenomes.RAST.CDS.375 | -
ATP:dephospho-CoA 3'-phosphotransferase | ATP + Dephospho-CoA → ADP + CoA + H+ | cytosol_0 | 2.7.1.24 | Flavobacterium_frigidarium_S26_bc22__testmultiplegenomes.RAST.CDS.2873 | -
4 Phosphopantothenate L cysteine ligase | ATP + L-Cysteine + 4-phosphopantothenate → PPi + AMP + 2 H+ + (R)-4'-Phosphopantothenoyl-L-cysteine | cytosol_0 | 6.3.2.5, 6.3.2.51 | Flavobacterium_frigidarium_S26_bc22__testmultiplegenomes.RAST.CDS.2865 | -
ATP:pantothenate 4'-phosphotransferase | ATP + N-Pantothenoylcysteine → ADP + H+ + (R)-4'-Phosphopantothenoyl-L-cysteine | cytosol_0 | 2.7.1.33 | Flavobacterium_frigidarium_S26_bc22__testmultiplegenomes.RAST.CDS.1289 | -
Pantoate NADP plus 2 oxidoreductase | NADP + Pantoate ⇌ NADPH + H+ + 2-Dehydropantoate | cytosol_0 | 1.1.1.169 | Flavobacterium_frigidarium_S26_bc22__testmultiplegenomes.RAST.CDS.3231 | -
5 10 Methylenetetrahydrofolate 3 methyl 2 oxobutanoate hydroxymethyltransferase | H2O + 3-Methyl-2-oxobutanoate + 5-10-Methylenetetrahydrofolate ⇌ Tetrahydrofolate + 2-Dehydropantoate | cytosol_0 | 2.1.2.11 | Flavobacterium_frigidarium_S26_bc22__testmultiplegenomes.RAST.CDS.536 | -
ATP:pantothenate 4'-phosphotransferase | ATP + Pantetheine → ADP + H+ + Phosphopantetheine | cytosol_0 | 2.7.1.33, 2.7.1.34 | Flavobacterium_frigidarium_S26_bc22__testmultiplegenomes.RAST.CDS.1289 | -
2,3-Dihydroxy-3-methylbutanoate:NADP+ oxidoreductase (isomerizing) | NADPH + H+ + ALCTT ⇌ NADP + 2,3-Dihydroxy-isovalerate | cytosol_0 | 1.1.1.86 | Flavobacterium_frigidarium_S26_bc22__testmultiplegenomes.RAST.CDS.3238 | -
2,3-Dihydroxy-3-methylbutanoate hydro-lyase | 2,3-Dihydroxy-isovalerate → H2O + 3-Methyl-2-oxobutanoate | cytosol_0 | 4.2.1.9 | Flavobacterium_frigidarium_S26_bc22__testmultiplegenomes.RAST.CDS.3235 | -
[Acyl-carrier-protein] 4'-pantetheine-phosphohydrolase | H2O + ACP → 2 H+ + Phosphopantetheine + apo-ACP | cytosol_0 | 3.1.4.14 | Flavobacterium_frigidarium_S26_bc22__testmultiplegenomes.RAST.CDS.92 | -
CoA:apo-[acyl-carrier-protein] pantetheinephosphotransferase | CoA + apo-ACP → Adenosine 3-5-bisphosphate + ACP | cytosol_0 | 2.7.8.-, 2.7.8.7 | unknown gene | -